Organism: Corvus brachyrhynchos. Proteins placed by automatic annotation (unreviewed entries).

Member: L-serine-phosphatidylethanolamine phosphatidyltransferase (EC 2.7.8.29). Genes: N302_13755 (A0A091EJT0)
  a 1,2-diacyl-sn-glycero-3-phosphoethanolamine + L-serine = a 1,2-diacyl-sn-glycero-3-phospho-L-serine + ethanolamine [RHEA:27606]
  1-hexadecanoyl-2-(9Z-octadecenoyl)-sn-glycero-3-phosphoethanolamine + L-serine = 1-hexadecanoyl-2-(9Z-octadecenoyl)-sn-glycero-3-phospho-L-serine + ethanolamine [RHEA:41484]
  1-octadecanoyl-2-(5Z,8Z,11Z,14Z)-eicosatetraenoyl-sn-glycero-3-phosphoethanolamine + L-serine = 1-octadecanoyl-2-(5Z,8Z,11Z,14Z)-eicosatetraenoyl-sn-glycero-3-phosphoserine + ethanolamine [RHEA:41500]
  1-octadecanoyl-2-(9Z-octadecenoyl)-sn-glycero-3-phosphoethanolamine + L-serine = 1-octadecanoyl-2-(9Z-octadecenoyl)-sn-glycero-3-phospho-L-serine + ethanolamine [RHEA:40795]
  1-(1Z-octadecenyl)-2-(5Z,8Z,11Z,14Z- eicosatetraenoyl)-sn-glycero-3-phosphoethanolamine + L-serine = 1-(1Z-octadecenyl)-2-(5Z,8Z,11Z,14Z-eicosatetraenoyl)-sn-glycero-3-phospho-L-serine + ethanolamine [RHEA:41604]
  1-(1Z-octadecenyl)-2-(9Z-octadecenoyl)-sn-glycero-3-phosphoethanolamine + L-serine = 1-(1Z-octadecenyl)-2-(9Z-octadecenoyl)-sn-glycero-3-phospho-L-serine + ethanolamine [RHEA:41600]
  1-octadecanoyl-2-(4Z,7Z,10Z,13Z,16Z,19Z-docosahexaenoyl)-sn-glycero-3-phosphoethanolamine + L-serine = 1-octadecanoyl-2-(4Z,7Z,10Z,13Z,16Z,19Z-docosahexaenoyl)-sn-glycero-3-phosphoserine + ethanolamine [RHEA:41492]
  1-(1Z-octadecenyl)-2-(4Z,7Z,10Z,13Z,16Z,19Z-docosahexaenoyl)-sn-glycero-3-phosphoethanolamine + L-serine = 1-(1Z-octadecenyl)-2-(4Z,7Z,10Z,13Z,16Z,19Z-docosahexaenoyl)-sn-glycero-3-phospho-L-serine + ethanolamine [RHEA:41496]
  1-hexadecanoyl-2-(4Z,7Z,10Z,13Z,16Z,19Z-docosahexaenoyl)-sn-glycero-3-phosphoethanolamine + L-serine = 1-hexadecanoyl-2-(4Z,7Z,10Z,13Z,16Z,19Z-docosahexaenoyl)-sn-glycero-3-phosphoserine + ethanolamine [RHEA:41488]
Member: L-serine-phosphatidylethanolamine phosphatidyltransferase (EC 2.7.8.29). Genes: N302_08289 (A0A091EKC8)
  a 1,2-diacyl-sn-glycero-3-phosphoethanolamine + L-serine = a 1,2-diacyl-sn-glycero-3-phospho-L-serine + ethanolamine [RHEA:27606]
  a 1,2-diacyl-sn-glycero-3-phosphocholine + L-serine = a 1,2-diacyl-sn-glycero-3-phospho-L-serine + choline [RHEA:45088]

Pathway: phosphatidylserine biosynthesis (phospholipid metabolism) in Corvus brachyrhynchos.
